One subsystem of EMBL GEMs Anaerococcus pacaensis 9403502, a genome-scale metabolic model of Anaerococcus pacaensis 9403502: 6 reactions and 6 genes.
The model file names no subsystems; reactions are grouped by the subsystem or pathway that their identifiers have in BiGG, VMH, KEGG or MetaCyc, so a group may be only a fragment of its pathway.

reaction | equation | compartment | EC | gene rule | PMID
Indole 3 pyruvate decarboxylase | H+ + Indolepyruvate ⇌ CO2 + Indole 3 acetaldehyde | cytosol | 4.1.1.74 | WP_040237556.1 | -
Indolepyruvate ferredoxin oxidoreductase | CoA + Indolepyruvate + Ferredoxin (oxidized form 4:2) ⇌ CO2 + H+ + Ferredoxin (reduced form 4:2) + S-2-(indol-3-yl)acetyl-CoA | cytosol | - | WP_019192564.1 and WP_019192566.1 and WP_019192567.1 and WP_040237498.1 | -
Indolepyruvate ferredoxin oxidoreductase (phenylpyvurate) | CoA + Phenylpyruvate + Ferredoxin (oxidized form 4:2) ⇌ CO2 + H+ + Phenylacetyl-CoA + Ferredoxin (reduced form 4:2) | cytosol | - | WP_019192564.1 and WP_019192566.1 and WP_019192567.1 and WP_040237498.1 | -
Indolepyruvate ferredoxin oxidoreductase (hydroxyphenylpyvurate) | 3-(4-Hydroxyphenyl)pyruvate + CoA + Ferredoxin (oxidized form 4:2) ⇌ CO2 + H+ + 4 Hydroxyphenylacetyl CoA C29H42N7O18P3S + Ferredoxin (reduced form 4:2) | cytosol | - | WP_019192564.1 and WP_019192566.1 and WP_019192567.1 and WP_040237498.1 | -
Phenylalanine transaminase | 2-Oxoglutarate + L-Phenylalanine ⇌ L-Glutamate + Phenylpyruvate | cytosol | 2.6.1.9 | WP_019191845.1 | -
Tyrosine transaminase | 2-Oxoglutarate + L-Tyrosine ⇌ 3-(4-Hydroxyphenyl)pyruvate + L-Glutamate | cytosol | 2.6.1.1, 2.6.1.5, 2.6.1.57 | WP_019191845.1 | -

Genes: WP_040237556.1, WP_019192564.1, WP_019192566.1, WP_019192567.1, WP_040237498.1, WP_019191845.1

Subsystem: Tyrosine, Tryptophan, and Phenylalanine Metabolism